Protein homeostasis > protein quality control > ribosome-associated chaperone activities > co-chaperone (ZRF)
Setaria italica, MapMan bin assignment (PLAZA 5.0)

Identifier: 19.1.2.3
Parent bin: Protein homeostasis > protein quality control > ribosome-associated chaperone activities

Genes assigned to this bin (1):
- Seita.7G065700
